# Protein homeostasis > ubiquitin-proteasome system > ubiquitin-fold protein conjugation > ubiquitin conjugation (ubiquitylation) > ubiquitin-ligase E3 activities > U-Box E3 ligase activities > group-III ligase

Organism: Solanum tuberosum
Source: MapMan bin assignment (PLAZA 5.0)

Genes assigned to this bin (20):
LOC102584974 LOC102585949 LOC102587805 LOC102589840 LOC102591309 LOC102594408 LOC102598134 LOC102601938 LOC102603086 LOC102603282 LOC102603572 LOC102603918 LOC102604093 LOC102604295 PGSC0003DMG400021325 PGSC0003DMG400021326 PGSC0003DMG400021356 PGSC0003DMG400021359 PGSC0003DMG400021360 PGSC0003DMG400028687

Identifier: 19.2.2.1.4.2.2
Parent bin: Protein homeostasis > ubiquitin-proteasome system > ubiquitin-fold protein conjugation > ubiquitin conjugation (ubiquitylation) > ubiquitin-ligase E3 activities > U-Box E3 ligase activities
